MapMan bin: Cellular respiration > oxidative phosphorylation > alternative NAD(P)H dehydrogenase activities > type-II NAD(P)H dehydrogenase activities
Species: Ananas comosus
Database: MapMan bin assignment (PLAZA 5.0)
Identifier: 2.4.2.1
Parent bin: Cellular respiration > oxidative phosphorylation > alternative NAD(P)H dehydrogenase activities
Child terms with annotated genes: Cellular respiration > oxidative phosphorylation > alternative NAD(P)H dehydrogenase activities > type-II NAD(P)H dehydrogenase activities > NAD(P)H dehydrogenase (NDA) (2); Cellular respiration > oxidative phosphorylation > alternative NAD(P)H dehydrogenase activities > type-II NAD(P)H dehydrogenase activities > NAD(P)H dehydrogenase (NDB) (3); Cellular respiration > oxidative phosphorylation > alternative NAD(P)H dehydrogenase activities > type-II NAD(P)H dehydrogenase activities > NAD(P)H dehydrogenase (NDC) (1)

Cellular respiration > oxidative phosphorylation > alternative NAD(P)H dehydrogenase activities > type-II NAD(P)H dehydrogenase activities > NAD(P)H dehydrogenase (NDA) (2):
- LOC109728438 (internal alternative NAD(P)H-ubiquinone oxidoreductase A1, mitochondrial-like)
- Aco009143

Cellular respiration > oxidative phosphorylation > alternative NAD(P)H dehydrogenase activities > type-II NAD(P)H dehydrogenase activities > NAD(P)H dehydrogenase (NDB) (3):
LOC109718071, LOC109712384, Aco008494

Cellular respiration > oxidative phosphorylation > alternative NAD(P)H dehydrogenase activities > type-II NAD(P)H dehydrogenase activities > NAD(P)H dehydrogenase (NDC) (1):
- Aco001291
